L-histidine degradation into L-glutamate in Martelella endophytica

Class: Amino-acid degradation. Proteins placed by automatic annotation (unreviewed entries).

Sub-pathway: N-formimidoyl-L-glutamate from L-histidine
Step 1 of 3: histidine ammonia-lyase (EC 4.3.1.3). Genes: hutH (TM49_00450, A0A0D5LL52)
  L-histidine = trans-urocanate + NH4(+) [RHEA:21232]
Step 2 of 3: urocanate hydratase (EC 4.2.1.49). Genes: hutU (TM49_00440, A0A0D5LKM6), TM49_05220 (A0A0D5LN70)
  4-imidazolone-5-propanoate = trans-urocanate + H2O [RHEA:13101]
Step 3 of 3: imidazolonepropionase (EC 3.5.2.7). Genes: hutI (TM49_00455, A0A0D5LMG3)
  4-imidazolone-5-propanoate + H2O = N-formimidoyl-L-glutamate [RHEA:23660]
